EMBL GEMs Nocardioides exalbidus DSM 22017: Pyruvate metabolism
Organism: Nocardioides exalbidus DSM 22017
8 reactions and 7 genes.
The model file names no subsystems; reactions are grouped by the subsystem or pathway that their identifiers have in BiGG, VMH, KEGG or MetaCyc, so a group may be only a fragment of its pathway.

- Acetate + ATP <=> Acetyl phosphate + ADP in the cytosol. Acetate kinase (EC 2.7.2.15), no gene assigned.
- Acetate + ATP + CoA => Acetyl-CoA + AMP + Diphosphate in the cytosol. Acetyl-CoA synthetase (EC 6.2.1.1), encoded by WP_090968841.1 or WP_090972695.1.
- L-Lactate <=> D-Lactate in the cytosol. Lactate racemase (EC 5.1.2.1), no gene assigned.
- Reduced glutathione + D-Lactaldehyde + NAD+ <=> H+ + (R)-S-Lactoylglutathione + NADH in the cytosol. D-Lactaldehyde NAD+ oxidoreductase (glutathione-formylating), encoded by WP_090972507.1.
- H+ + Oxaloacetate => CO2 + Pyruvate in the cytosol. Oxaloacetate decarboxylase (EC 4.1.1.3), encoded by WP_090969542.1 or WP_090969708.1.
- H+ + Pyruvate => Acetaldehyde + CO2 in the cytosol. Pyruvate decarboxylase (EC 4.1.1.1), encoded by WP_090967911.1.
- Acetaldehyde + H+ + NADH => Ethanol + NAD+ in the cytosol. Alcohol dehydrogenase  reverse rxn  acetaldehyde   ethanol (EC 1.1.1.71), encoded by WP_090968063.1.
- Ethanol + NAD+ <=> Acetaldehyde + H+ + NADH in the cytosol. Alcohol dehydrogenase (ethanol) (EC 1.1.1.71), encoded by WP_090968063.1.